Protein homeostasis > ubiquitin-proteasome system > ubiquitin-fold protein deconjugation > ubiquitin deconjugation > UBP deubiquitinase activities
Oryza sativa ssp. japonica, MapMan bin assignment (PLAZA 5.0)

Identifier: 19.2.3.1.1
Parent bin: Protein homeostasis > ubiquitin-proteasome system > ubiquitin-fold protein deconjugation > ubiquitin deconjugation
Child terms with annotated genes: Protein homeostasis > ubiquitin-proteasome system > ubiquitin-fold protein deconjugation > ubiquitin deconjugation > UBP deubiquitinase activities > deubiquitinase (UBP1-2) (9); Protein homeostasis > ubiquitin-proteasome system > ubiquitin-fold protein deconjugation > ubiquitin deconjugation > UBP deubiquitinase activities > deubiquitinase (UBP25) (1); Protein homeostasis > ubiquitin-proteasome system > ubiquitin-fold protein deconjugation > ubiquitin deconjugation > UBP deubiquitinase activities > deubiquitinase (UBP26) (1); Protein homeostasis > ubiquitin-proteasome system > ubiquitin-fold protein deconjugation > ubiquitin deconjugation > UBP deubiquitinase activities > deubiquitinase (UBP3-4) (3); Protein homeostasis > ubiquitin-proteasome system > ubiquitin-fold protein deconjugation > ubiquitin deconjugation > UBP deubiquitinase activities > deubiquitinase (UBP5/8-11) (2); Protein homeostasis > ubiquitin-proteasome system > ubiquitin-fold protein deconjugation > ubiquitin deconjugation > UBP deubiquitinase activities > deubiquitinase (UBP6-7) (1); Protein homeostasis > ubiquitin-proteasome system > ubiquitin-fold protein deconjugation > ubiquitin deconjugation > UBP deubiquitinase activities > deubiquitinase (UBP12-13) (3); Protein homeostasis > ubiquitin-proteasome system > ubiquitin-fold protein deconjugation > ubiquitin deconjugation > UBP deubiquitinase activities > deubiquitinase (UBP15-21) (4); Protein homeostasis > ubiquitin-proteasome system > ubiquitin-fold protein deconjugation > ubiquitin deconjugation > UBP deubiquitinase activities > deubiquitinase (UBP22) (1); Protein homeostasis > ubiquitin-proteasome system > ubiquitin-fold protein deconjugation > ubiquitin deconjugation > UBP deubiquitinase activities > deubiquitinase (UBP23) (2); Protein homeostasis > ubiquitin-proteasome system > ubiquitin-fold protein deconjugation > ubiquitin deconjugation > UBP deubiquitinase activities > deubiquitinase (UBP24) (1)

Protein homeostasis > ubiquitin-proteasome system > ubiquitin-fold protein deconjugation > ubiquitin deconjugation > UBP deubiquitinase activities > deubiquitinase (UBP1-2) (9):
LOC4346100, LOC4346102, LOC4346103, LOC4346107, LOC4346108, LOC4346109, LOC4347503, LOC9270757, Os11g0619500

Protein homeostasis > ubiquitin-proteasome system > ubiquitin-fold protein deconjugation > ubiquitin deconjugation > UBP deubiquitinase activities > deubiquitinase (UBP25) (1):
- LOC4339279 (ubiquitin carboxyl-terminal hydrolase 25)

Protein homeostasis > ubiquitin-proteasome system > ubiquitin-fold protein deconjugation > ubiquitin deconjugation > UBP deubiquitinase activities > deubiquitinase (UBP26) (1):
- LOC4331918 (ubiquitin carboxyl-terminal hydrolase 26-like)

Protein homeostasis > ubiquitin-proteasome system > ubiquitin-fold protein deconjugation > ubiquitin deconjugation > UBP deubiquitinase activities > deubiquitinase (UBP3-4) (3):
- LOC4331901 (ubiquitin carboxyl-terminal hydrolase 3)
- LOC4336009 (ubiquitin carboxyl-terminal hydrolase 4)
- LOC4329740 (ubiquitin carboxyl-terminal hydrolase 4)

Protein homeostasis > ubiquitin-proteasome system > ubiquitin-fold protein deconjugation > ubiquitin deconjugation > UBP deubiquitinase activities > deubiquitinase (UBP5/8-11) (2):
- LOC4342448 (ubiquitin carboxyl-terminal hydrolase 8)
- LOC4348153 (ubiquitin carboxyl-terminal hydrolase 9)

Protein homeostasis > ubiquitin-proteasome system > ubiquitin-fold protein deconjugation > ubiquitin deconjugation > UBP deubiquitinase activities > deubiquitinase (UBP6-7) (1):
- LOC4326194 (ubiquitin carboxyl-terminal hydrolase 6)

Protein homeostasis > ubiquitin-proteasome system > ubiquitin-fold protein deconjugation > ubiquitin deconjugation > UBP deubiquitinase activities > deubiquitinase (UBP12-13) (3):
LOC4324616, LOC4352242, LOC9270404

Protein homeostasis > ubiquitin-proteasome system > ubiquitin-fold protein deconjugation > ubiquitin deconjugation > UBP deubiquitinase activities > deubiquitinase (UBP15-21) (4):
LOC4328857, LOC4341708, LOC4345840, LOC4347307

Protein homeostasis > ubiquitin-proteasome system > ubiquitin-fold protein deconjugation > ubiquitin deconjugation > UBP deubiquitinase activities > deubiquitinase (UBP22) (1):
Os04g0647300

Protein homeostasis > ubiquitin-proteasome system > ubiquitin-fold protein deconjugation > ubiquitin deconjugation > UBP deubiquitinase activities > deubiquitinase (UBP23) (2):
- LOC4340327 (ubiquitin carboxyl-terminal hydrolase 23)
- LOC4331000 (ubiquitin carboxyl-terminal hydrolase 23)

Protein homeostasis > ubiquitin-proteasome system > ubiquitin-fold protein deconjugation > ubiquitin deconjugation > UBP deubiquitinase activities > deubiquitinase (UBP24) (1):
- LOC4344181 (ubiquitin carboxyl-terminal hydrolase 24)
